Galactose metabolism - Malaciobacter canalis
KEGG pathway acaa00052
Organism: Malaciobacter canalis (Prokaryotes > Bacteria > Campylobacterota > Malaciobacter)
Derived from the reference map by orthology, which does not show that the pathway is active here.
Class: Metabolism > Carbohydrate metabolism

Reactions
D-Glucose 1-phosphate <=> UDP-glucose. UTP + D-Glucose 1-phosphate <=> Diphosphate + UDP-glucose (R00289, EC 2.7.7.9). Catalysed by UTP--glucose-1-phosphate uridylyltransferase: galU (ACAN_0857).
D-Glucose 1-phosphate <=> alpha-D-Glucose 6-phosphate (R00959, EC 5.4.2.2). Catalysed by phosphomannomutase / phosphoglucomutase: ACAN_0026.
